EMBL GEMs Vibrio ezurae NBRC 102218: Nucleotides
Organism: Vibrio ezurae NBRC 102218
3 reactions and 3 genes.
The model file names no subsystems; reactions are grouped by the subsystem or pathway that their identifiers have in BiGG, VMH, KEGG or MetaCyc, so a group may be only a fragment of its pathway.

1. Adenylate kinase
   CMP + CTP <=> 2 CDP  (cytosol)
   Genes: WP_021711994.1

2. Adenylate kinase
   CTP + DCMP <=> CDP + DCDP  (cytosol)
   Genes: WP_021711994.1

3. Sulfate adenylyltransferase, EC 2.7.7.4
   ATP + H+ + Sulfate => Adenosine 5'-phosphosulfate + Diphosphate  (cytosol)
   Genes: WP_021713595.1 and WP_021713596.1

Genes: WP_021711994.1, WP_021713595.1, WP_021713596.1